# Pyrimidine metabolism - Agromyces mangrovi Wang et al. 2018
KEGG pathway amav00240
Organism: Agromyces mangrovi Wang et al. 2018 (Prokaryotes > Bacteria > Actinomycetota > Agromyces)
Projected from a reference pathway through KEGG orthologs, so not all of it need apply to this organism.
Class: Metabolism > Nucleotide metabolism

[Pyrimidine ribonucleotide biosynthesis, UMP => UDP/UTP,CDP/CTP (module M00052, complete in this genome)]
1) UMP <=> UDP. ATP + UMP <=> ADP + UDP (R00158, EC 2.7.4.22). Catalysed by uridylate kinase: pyrH (GCM10025877_01410).
2) UDP <=> UTP. ATP + UDP <=> ADP + UTP (R00156, EC 2.7.4.6). Catalysed by nucleoside-diphosphate kinase: ndk (GCM10025877_33820).
3) UTP => CTP. ATP + UTP + Ammonia <=> ADP + Orthophosphate + CTP (R00571, EC 6.3.4.2). Catalysed by CTP synthase: pyrG (GCM10025877_30720). Alternatively: ATP + UTP + L-Glutamine + H2O <=> ADP + Orthophosphate + CTP + L-Glutamate (R00573, EC 6.3.4.2). Catalysed by CTP synthase: pyrG.
4) CTP <=> CDP. ATP + CDP <=> ADP + CTP (R00570, EC 2.7.4.6). Catalysed by nucleoside-diphosphate kinase: ndk.

[Deoxyribonucleotide biosynthesis, ADP/GDP/CDP/UDP => dATP/dGTP/dCTP/dUTP (module M00053, complete in this genome)]
1) ADP => dADP. dADP + Thioredoxin disulfide + H2O <=> Thioredoxin + ADP (R02017, EC 1.17.4.1). Catalysed by ribonucleoside-diphosphate reductase alpha chain: nrdE2 (GCM10025877_22120); ribonucleoside-diphosphate reductase beta chain: GCM10025877_22130.
2) dADP => dATP. ATP + dADP <=> ADP + dATP (R01137, EC 2.7.4.6). Catalysed by nucleoside-diphosphate kinase: ndk.
3) New starting compound: GDP => dGDP. dGDP + Thioredoxin disulfide + H2O <=> GDP + Thioredoxin (R02019, EC 1.17.4.1). Catalysed by ribonucleoside-diphosphate reductase alpha chain: nrdE2; ribonucleoside-diphosphate reductase beta chain: GCM10025877_22130.
4) dGDP => dGTP. ATP + dGDP <=> ADP + dGTP (R01857, EC 2.7.4.6). Catalysed by nucleoside-diphosphate kinase: ndk.
5) New starting compound: CDP => dCDP. dCDP + Thioredoxin disulfide + H2O <=> Thioredoxin + CDP (R02024, EC 1.17.4.1). Catalysed by ribonucleoside-diphosphate reductase alpha chain: nrdE2; ribonucleoside-diphosphate reductase beta chain: GCM10025877_22130.
6) dCDP <=> dCTP. ATP + dCDP <=> ADP + dCTP (R02326, EC 2.7.4.6). Catalysed by nucleoside-diphosphate kinase: ndk.
7) New starting compound: UDP => dUDP. dUDP + Thioredoxin disulfide + H2O <=> Thioredoxin + UDP (R02018, EC 1.17.4.1). Catalysed by ribonucleoside-diphosphate reductase alpha chain: nrdE2; ribonucleoside-diphosphate reductase beta chain: GCM10025877_22130.
8) dUDP <=> dUTP. ATP + dUDP <=> ADP + dUTP (R02331, EC 2.7.4.6). Catalysed by nucleoside-diphosphate kinase: ndk.

[De novo pyrimidine biosynthesis, glutamine (+ PRPP) => UMP (module M00051, partly present)]
1) L-Glutamine => Carbamoyl phosphate. 2 ATP + L-Glutamine + HCO3- + H2O <=> 2 ADP + Orthophosphate + L-Glutamate + Carbamoyl phosphate (R00575, EC 6.3.5.5). Catalysed by carbamoyl-phosphate synthase large subunit: carB_1 (GCM10025877_00070), carB_2 (GCM10025877_34510); carbamoyl-phosphate synthase small subunit: GCM10025877_00080, carA (GCM10025877_34520).
2) Carbamoyl phosphate => N-Carbamoyl-L-aspartate. Carbamoyl phosphate + L-Aspartate <=> Orthophosphate + N-Carbamoyl-L-aspartate (R01397, EC 2.1.3.2). Catalysed by aspartate carbamoyltransferase catalytic subunit: pyrB_1 (GCM10025877_00110), pyrB_2 (GCM10025877_34550).
3) N-Carbamoyl-L-aspartate <=> (S)-Dihydroorotate. (S)-Dihydroorotate + H2O <=> N-Carbamoyl-L-aspartate (R01993, EC 3.5.2.3). Catalysed by dihydroorotase: GCM10025877_00090, GCM10025877_13410, pyrC (GCM10025877_34540).
4) (S)-Dihydroorotate <=> Orotate. (S)-Dihydroorotate + Quinone <=> Orotate + Hydroquinone (R01868, EC 1.3.5.2). Catalysed by dihydroorotate dehydrogenase: pyrD (GCM10025877_31660).
5) Orotate + 5-Phospho-alpha-D-ribose 1-diphosphate <=> Orotidine 5'-phosphate. Orotidine 5'-phosphate + Diphosphate <=> Orotate + 5-Phospho-alpha-D-ribose 1-diphosphate (R01870, EC 2.4.2.10). Catalysed by orotate phosphoribosyltransferase: pyrE (GCM10025877_13070).
6) Orotidine 5'-phosphate => UMP. Orotidine 5'-phosphate <=> UMP + CO2 (R00965, EC 4.1.1.23). Catalysed by orotidine-5'-phosphate decarboxylase: pyrF_1 (GCM10025877_00060), pyrF_2 (GCM10025877_34500).

[Pyrimidine deoxyribonucleotide biosynthesis, UDP => dTTP (module M00938, partly present)]
1) UDP => dUDP. Reaction R02018 (nrdE2, GCM10025877_22130), as in step 7 of module M00053.
2) dUDP <=> dUTP. Reaction R02331 (ndk), as in step 8 of module M00053.
3) dUTP => dUMP. Reaction R02100. No gene is listed for this step.
4) dUMP => dTMP. dUMP + 5,10-Methylenetetrahydrofolate <=> Dihydrofolate + dTMP (R02101, EC 2.1.1.45). Catalysed by thymidylate synthase: thyA (GCM10025877_30090).
5) dTMP => dTDP. ATP + dTMP <=> ADP + dTDP (R02094, EC 2.7.4.9). Catalysed by dTMP kinase: GCM10025877_26400.
6) dTDP <=> dTTP. ATP + dTDP <=> ADP + dTTP (R02093, EC 2.7.4.6). Catalysed by nucleoside-diphosphate kinase: ndk.

[Pyrimidine degradation, uracil => beta-alanine, thymine => 3-aminoisobutanoate (module M00046, partly present)]
1) Uracil <=> 5,6-Dihydrouracil. Reaction R00978 or R00977. No gene is listed for this step.
2) 5,6-Dihydrouracil <=> 3-Ureidopropionate. 5,6-Dihydrouracil + H2O <=> 3-Ureidopropionate (R02269, EC 3.5.2.2). Catalysed by dihydropyrimidinase: GCM10025877_13210.
3) 3-Ureidopropionate => beta-Alanine. 3-Ureidopropionate + H2O <=> beta-Alanine + CO2 + Ammonia (R00905, EC 3.5.1.6). Catalysed by beta-ureidopropionase: GCM10025877_13220.
4) New starting compound: Thymine <=> (R)-5,6-Dihydrothymine. Reaction R01415 or R11026. No gene is listed for this step.
5) (R)-5,6-Dihydrothymine <=> (R)-3-Ureidoisobutyrate. (R)-5,6-Dihydrothymine + H2O <=> (R)-3-Ureidoisobutyrate (R03055, EC 3.5.2.2). Catalysed by dihydropyrimidinase: GCM10025877_13210.
6) (R)-3-Ureidoisobutyrate => (R)-3-Amino-2-methylpropanoate. (R)-3-Ureidoisobutyrate + H2O <=> (R)-3-Amino-2-methylpropanoate + CO2 + Ammonia (R04666, EC 3.5.1.6). Catalysed by beta-ureidopropionase: GCM10025877_13220.

[Further reactions]
* Uracil => UMP. UMP + Diphosphate <=> Uracil + 5-Phospho-alpha-D-ribose 1-diphosphate (R00966, EC 2.4.2.9). Catalysed by uracil phosphoribosyltransferase: upp (GCM10025877_19370); pyrimidine operon attenuation protein / uracil phosphoribosyltransferase: pyrR_1 (GCM10025877_00120), pyrR_2 (GCM10025877_34560).
* UMP => Uridine. UMP + H2O <=> Uridine + Orthophosphate (R00963, EC 3.1.3.5). Catalysed by 5'-nucleotidase: GCM10025877_09370; 5'-nucleotidase: GCM10025877_13010.
* Uracil <=> Pseudouridine 5'-phosphate. Uracil + D-Ribose 5-phosphate <=> Pseudouridine 5'-phosphate + H2O (R01055, EC 4.2.1.70). Catalysed by pseudouridylate synthase: psuG (GCM10025877_26600).
* dUMP => dUDP. ATP + dUMP <=> ADP + dUDP (R02098, EC 2.7.4.9). Catalysed by dTMP kinase: GCM10025877_26400.
* dUMP => Deoxyuridine. dUMP + H2O <=> Deoxyuridine + Orthophosphate (R02102, EC 3.1.3.5). Catalysed by 5'-nucleotidase: GCM10025877_09370; 5'-nucleotidase: GCM10025877_13010.
* Deoxyuridine => dUMP. ATP + Deoxyuridine <=> ADP + dUMP (R02099, EC 2.7.1.21). Catalysed by thymidine kinase: GCM10025877_26180.
* Deoxyuridine <=> Uracil. Deoxyuridine + Orthophosphate <=> Uracil + 2-Deoxy-D-ribose 1-phosphate (R02484, EC 2.4.2.4). Catalysed by thymidine phosphorylase: deoA (GCM10025877_26850).
* dTMP => Thymidine. dTMP + H2O <=> Thymidine + Orthophosphate (R01569, EC 3.1.3.5). Catalysed by 5'-nucleotidase: GCM10025877_09370; 5'-nucleotidase: GCM10025877_13010.
* Thymidine => dTMP. ATP + Thymidine <=> ADP + dTMP (R01567, EC 2.7.1.21). Catalysed by thymidine kinase: GCM10025877_26180.
* Thymidine <=> Thymine + 2-Deoxy-D-ribose 1-phosphate. Thymidine + Orthophosphate <=> Thymine + 2-Deoxy-D-ribose 1-phosphate (R01570, EC 2.4.2.4). Catalysed by thymidine phosphorylase: deoA.
* dTTP => dTMP. dTTP + H2O <=> dTMP + Diphosphate (R11323, EC 3.6.1.-). Catalysed by nucleoside triphosphate pyrophosphatase: GCM10025877_26960.
* UTP => UMP. UTP + H2O <=> UMP + Diphosphate (R00662, EC 3.6.1.-). Catalysed by nucleoside triphosphate pyrophosphatase: GCM10025877_26960.
* CTP => CMP. CTP + H2O <=> CMP + Diphosphate (R00515, EC 3.6.1.-). Catalysed by nucleoside triphosphate pyrophosphatase: GCM10025877_26960.
* CMP => Cytidine. CMP + H2O <=> Cytidine + Orthophosphate (R00511, EC 3.1.3.5). Catalysed by 5'-nucleotidase: GCM10025877_09370; 5'-nucleotidase: GCM10025877_13010.
* CMP <=> CDP. ATP + CMP <=> ADP + CDP (R00512, EC 2.7.4.25). Catalysed by CMP/dCMP kinase: GCM10025877_30810.
* dCMP => Deoxycytidine. dCMP + H2O <=> Deoxycytidine + Orthophosphate (R01664, EC 3.1.3.5). Catalysed by 5'-nucleotidase: GCM10025877_09370; 5'-nucleotidase: GCM10025877_13010.
* dCMP <=> dCDP. ATP + dCMP <=> ADP + dCDP (R01665, EC 2.7.4.25). Catalysed by CMP/dCMP kinase: GCM10025877_30810.
* 2'-Deoxy-5-hydroxymethylcytidine-5'-diphosphate => 2'-Deoxy-5-hydroxymethylcytidine-5'-triphosphate. 2'-Deoxy-5-hydroxymethylcytidine-5'-diphosphate + ATP <=> 2'-Deoxy-5-hydroxymethylcytidine-5'-triphosphate + ADP (R00139, EC 2.7.4.6). Catalysed by nucleoside-diphosphate kinase: ndk.
* Deoxycytidine => Deoxyuridine. Deoxycytidine + H2O <=> Deoxyuridine + Ammonia (R02485, EC 3.5.4.5). Catalysed by cytidine deaminase: GCM10025877_26840.
* dCTP => dUTP. dCTP + H2O <=> dUTP + Ammonia (R02325, EC 3.5.4.13). Catalysed by dCTP deaminase: dcd (GCM10025877_14720).
* Cytidine => Uridine. Cytidine + H2O <=> Uridine + Ammonia (R01878, EC 3.5.4.5). Catalysed by cytidine deaminase: GCM10025877_26840.

[Modules complete in this genome]
* Pyrimidine ribonucleotide biosynthesis, UMP => UDP/UTP,CDP/CTP (M00052)
* Deoxyribonucleotide biosynthesis, ADP/GDP/CDP/UDP => dATP/dGTP/dCTP/dUTP (M00053)
